Carbohydrate-active enzymes of one genome, by CAZy family (locus or protein name [GenBank protein]).
Glycoside Hydrolases (GH) in 8 proteins; GlycosylTransferases (GT) in 20 proteins

GH13
  WLZ34_05610 [XXC00490.1]
  WLZ34_01935 [XXC01144.1]
GH57
  WLZ34_06525 [XXC00663.1]
  WLZ34_06510 [XXC00660.1]
  WLZ34_03835 [XXC00174.1]
  WLZ34_03835 [XXC00174.1]
  WLZ34_06515 [XXC00661.1]
GH122
  WLZ34_00915 [XXC00959.1]
GHnc
  WLZ34_00730 [XXC00924.1]
GT2
  WLZ34_04005 [XXC00207.1]
  WLZ34_06250 [XXC00608.1]
  WLZ34_03935 [XXC00194.1]
  WLZ34_03880 [XXC00183.1]
  WLZ34_05040 [XXC00386.1]
  WLZ34_00260 [XXC00842.1]
  WLZ34_05765 [XXC00520.1]
GT4
  WLZ34_04000 [XXC00206.1]
  WLZ34_06390 [XXC00636.1]
  WLZ34_03900 [XXC00187.1]
  WLZ34_03890 (fragment) [XXC00185.1]
  WLZ34_03920 [XXC00191.1]
  WLZ34_03910 [XXC00189.1]
  WLZ34_01055 [XXC00986.1]
GT5
  WLZ34_06520 [XXC00662.1]
GT35
  WLZ34_05130 [XXC00403.1]
GT66
  WLZ34_05205 [XXC00417.1]
  WLZ34_05205 [XXC00417.1]
GT115
  WLZ34_01500 [XXC01544.1]
  WLZ34_01500 [XXC01544.1]
GTnc
  WLZ34_02660 [XXC01267.1]
  WLZ34_03905 [XXC00188.1]

The entry described above is Thermogladius sp. KZ2Tp1.